Phenylacetate degradation in Trinickia terrae

Class: Aromatic compound metabolism. Proteins placed by automatic annotation (unreviewed entries).

Member: phenylacetate--CoA ligase (EC 6.2.1.30). Genes: paaF (FAZ69_05835, A0A4U1IBF5)
  2-phenylacetate + ATP + CoA = phenylacetyl-CoA + AMP + diphosphate [RHEA:20956]
